EMBL GEMs Hyphomonas polymorpha PS728: Pyruvate metabolism
Organism: Hyphomonas polymorpha PS728
10 reactions and 12 genes.
The model file names no subsystems; reactions are grouped by the subsystem or pathway that their identifiers have in BiGG, VMH, KEGG or MetaCyc, so a group may be only a fragment of its pathway.

- Acetate + ATP ⇌ Acetyl phosphate + ADP in the cytosol. Acetate kinase (EC 2.7.2.15), encoded by WP_035596518.1.
- Acetyl-CoA + Phosphate ⇌ Acetyl phosphate + Coenzyme A in the cytosol. Phosphotransacetylase (EC 2.3.1.8), encoded by WP_035596513.1.
- Acetate + ATP + Coenzyme A → Acetyl-CoA + AMP + Diphosphate in the cytosol. Acetyl-CoA synthetase (EC 6.2.1.1), encoded by WP_035595423.1 or WP_035602632.1 or WP_084324156.1.
- Acetaldehyde + Coenzyme A + Nicotinamide adenine dinucleotide ⇌ Acetyl-CoA + H+ + Nicotinamide adenine dinucleotide - reduced in the cytosol. Acetaldehyde dehydrogenase (acetylating) (EC 1.2.1.10), encoded by WP_035595090.1.
- Acetol + H+ + Nicotinamide adenine dinucleotide phosphate - reduced → (S)-Propane-1,2-diol + Nicotinamide adenine dinucleotide phosphate in the cytosol. Aldose reductase (acetol), no gene assigned.
- Reduced glutathione + D-Lactaldehyde + Nicotinamide adenine dinucleotide ⇌ H+ + (R)-S-Lactoylglutathione + Nicotinamide adenine dinucleotide - reduced in the cytosol. D-Lactaldehyde NAD+ oxidoreductase (glutathione-formylating), encoded by WP_035594026.1 or WP_035597512.1.
- D-Lactate + Nicotinamide adenine dinucleotide ⇌ H+ + Nicotinamide adenine dinucleotide - reduced + Pyruvate in the cytosol. D-lactate dehydrogenase (EC 1.1.1.28), encoded by WP_035595580.1.
- H+ + Oxaloacetate → CO2 + Pyruvate in the cytosol. Oxaloacetate decarboxylase (EC 4.1.1.3), encoded by WP_035600881.1.
- Acetaldehyde + H+ + Nicotinamide adenine dinucleotide - reduced → Ethanol + Nicotinamide adenine dinucleotide in the cytosol. Alcohol dehydrogenase  reverse rxn  acetaldehyde   ethanol (EC 1.1.1.71), encoded by WP_035596421.1 or WP_035598062.1.
- Ethanol + Nicotinamide adenine dinucleotide ⇌ Acetaldehyde + H+ + Nicotinamide adenine dinucleotide - reduced in the cytosol. Alcohol dehydrogenase (ethanol) (EC 1.1.1.71), encoded by WP_035594026.1 or WP_035596421.1 or WP_035597512.1 or WP_035598062.1.

Genes: WP_035595090.1, WP_035596518.1, WP_035595423.1, WP_035602632.1, WP_084324156.1, WP_035596421.1, WP_035598062.1, WP_035594026.1, WP_035597512.1, WP_035595580.1, WP_035600881.1, WP_035596513.1